Organism: Gossypium hirsutum
Source: MapMan bin assignment (PLAZA 5.0)

Genes assigned to this bin (2):
- Gohir.D06G110400
- Gohir.A06G108300

MapMan bin: Cell cycle organisation > organellar DNA replication > type-Ia DNA topoisomerase
Identifier: 13.5.4
Parent bin: Cell cycle organisation > organellar DNA replication
